# Cadherin signaling - Labrus mixtus (cuckoo wrasse)
KEGG pathway lmix04519
Organism: Labrus mixtus (cuckoo wrasse) (Eukaryotes > Animals > Fishes > other Teleostei)
The steps and any description are KEGG's general ones. This genome's genes are matched to them by orthology.

Interactions and regulation (reference wiring, genes placed by orthology)
  The complex of wasf1 + abi2b/132987176 [ABI2] + brk1 + nckap1/nckap1l + cyfip1/cyfip2 activates arpc4 group (arpc4, arpc3, arpc1a, arpc1b, arpc2, 132977649 [ARPC4], zgc:86896, 132959383 [ACTR3], 132987131 [ACTR3], 132953940 [ACTR2], zgc:101810, 132975592 [ACTR2]).
  arpc4 group activates actb2/actb1/132974857 [ACTB_G1].
  wnt16 group (wnt16, wnt4, wnt4b, wnt1, wnt5b, wnt5a, wnt6b, wnt7ba, wnt7bb, wnt7aa, wnt7ab, wnt10a, wnt10b, wnt11, wnt9a, wnt9b, 132978179 [WNT2]) activates the complex of lrp6/lrp5 + fzd10 group (fzd10, fzd9b, fzd2, fzd8a, fzd3a, fzd1, fzd4, 132979556 [FZD5_8], 132986642 [FZD5_8], 132976380 [FZD3], 132959593 [FZD1_7], 132987224 [FZD1_7], 132984396 [FZD6]).
  The complex of lrp6/lrp5 + fzd10 group activates dvl2/132980975 [DVL].
  dvl2/132980975 [DVL] inhibits the complex of gsk3ba + axin1/132987837 [AXIN1] + apc2/apc.
  cdh2 group (cdh2, cdh4, cdh5, cdh11, cdh15, cdh16, cdh17, cdh27, cdh26.1, 132958474 [CDH2], 132989619 [CDH4], 132994329 [CDH7], 132994604 [CDH20], 132990014 [CDH26], si:dkey-30c15.12, 132975945 [CDH1]) dissociates from ctnnd2b/ctnnd2a/132981905 [CTNND1] and ctnnb1/132990854 [CTNNB1].
  ctnnd2b/ctnnd2a/132981905 [CTNND1] activates vav2.
  ctnnd2b/ctnnd2a/132981905 [CTNND1] inhibits rhoab group (rhoab, 132977904 [RHOA], 132978232 [RHOA], 132989168 [RHOA], 132989239 [RHOA], 132989240 [RHOA]).
  vav2 activates cdc42l group (cdc42l, 132977093 [CDC42], 132989780 [CDC42], 132991130 [CDC42]) and rac3b group (rac3b, 132955827 [RAC1], 132995477 [RAC1], 132987078 [RAC2]).
  rhoab group activates rock1/rock2a/132984887 [ROCK2].
  rock1/rock2a/132984887 [ROCK2] indirectly activates ikbkb group (ikbkb, ikbkg, 132955190 [IKBKA], 132975237 [IKBKA]).
  ikbkb group activates nfkbiab/132985252 [NFKBIA] by phosphorylation.
  nfkbiab/132985252 [NFKBIA] dissociates from the complex of nfkb1 + rela.
  ctnnb1/132990854 [CTNNB1] indirectly activates ctnnb1/132990854 [CTNNB1].
  ctnnb1/132990854 [CTNNB1] dissociates from ctnna1/ctnna2.
  ctnnb1/132990854 [CTNNB1] activates the complex of lef1 group (lef1, tcf7, tcf7l2, tcf7l1b, 132958393 [TCF7], 132967192 [TCF7L1]) + crebbpb group (crebbpb, ep300a, crebbpa, ep300b).
  ctnna1/ctnna2 inhibits ikbkb group.
  gsk3ba inhibits ctnnb1/132990854 [CTNNB1] by phosphorylation.
  The complex of 132981965 [PCDHB] + 132981948 [PCDHGC]/132981953 [PCDHGC]/132981954 [PCDHGC] inhibits ptk2bb/132959467 [PTK2B] and ptk2aa/132984226 [PTK2].
  ptk2bb/132959467 [PTK2B] inhibits rac3b group.
  ptk2bb/132959467 [PTK2B] inhibits gsk3ba by phosphorylation.
  rac3b group activates wasf1.
  132981948 [PCDHGC]/132981953 [PCDHGC]/132981954 [PCDHGC] indirectly activates axin1/132987837 [AXIN1].
  axin1/132987837 [AXIN1] activates the complex of gsk3ba + apc2/apc + csnk1a1.
  132981948 [PCDHGC]/132981953 [PCDHGC]/132981954 [PCDHGC] inhibits ctnnb1/132990854 [CTNNB1].
  ppp1r1b/132955627 [PPP1R1B] inhibits ppp1caa group (ppp1caa, ppp1cab, ppp1cc, 132958207 [PPP1C], 132984805 [PPP1C], 132993021 [PPP1C]).
  cdh2 group binds ctnnb1/132990854 [CTNNB1], jupb/jupa and ctnnd2b/ctnnd2a/132981905 [CTNND1].
  cdh2 group activates egfra/erbb2/132994563 [EGFR], fgfr1a/132968614 [FGFR1], met, flt4/kdr, igf1ra/132979534 [IGF1R] and pdgfra/pdgfrb/132988390 [PDGFRB].
  ctnnd2b/ctnnd2a/132981905 [CTNND1] activates arhgap35a/arhgap35b.
  arhgap35a/arhgap35b inhibits rhoab group.
  jupb/jupa binds ctnna1/ctnna2.
  ctnna1/ctnna2 binds ajuba/wtip/limd1a, actb2/actb1/132974857 [ACTB_G1] and fmn1 group (fmn1, afdna, lima1a, actn1, actn4, 132992804 [FMN1], 132993639 [AF6], 132977831 [LIMA1], 132954973 [VCL], 132975235 [VCL]).
  ctnna1/ctnna2 activates the complex of wwc1 + nf2a/nf2b.
  ajuba/wtip/limd1a indirectly activates the complex of tead1a group (tead1a, tead1b, tead3a, 132972773 [TEAD], 132977238 [TEAD]) + yap1/132987895 [YAP1].
  ajuba/wtip/limd1a inhibits the complex of lats1/lats2 + mob1a/132991940 [MOB1].
  The complex of lats1/lats2 + mob1a/132991940 [MOB1] inhibits the complex of tead1a group + yap1/132987895 [YAP1] by phosphorylation.
  fmn1 group binds actb2/actb1/132974857 [ACTB_G1].
  ctnnb1/132990854 [CTNNB1] binds ctnna1/ctnna2.
  wwc1 activates the complex of lats1/lats2 + mob1a/132991940 [MOB1].
  nf2a/nf2b activates sav1.
  sav1 activates lats1/lats2 by phosphorylation.
  pcdh7b group (pcdh7b, pcdh20, pcdh20l, pcdh11, pcdh1b, pcdh1a, pcdh7a, 132972603 [PCDHD1]) inhibits ppp1caa group and ctnnb1/132990854 [CTNNB1].
  pcdh17 group (pcdh17, pcdh18a, pcdh19, pcdh12, pcdh18b, pcdh10b, pcdh8.1, pcdh8.2, 132978323 [PCDH12_17_18], 132980638 [PCDH12_17_18], si:ch73-233f7.1, 132987475 [PCDH12_17_18], 132988298 [PCDH12_17_18]) indirectly activates the complex of gsk3ba + apc2/apc + csnk1a1.
  pcdh17 group activates taok2a group (taok2a, taok2b, taok3a, taok1a, taok3b, 132988014 [TAO]).
  pcdh17 group binds cdh2/cdh11/132958474 [CDH2].
  mapk11 group (mapk11, mapk12b, mapk12a, mapk14b, mapk14a, mapk13, zgc:171775) activates the complex of cdh2/132958474 [CDH2] + pcdh17 group + taok2a group.
  egfra/erbb2/132994563 [EGFR] indirectly activates rras2 group (rras2, rras, mrasa, kras, 132973220 [HRAS], zgc:55558).
  rras2 group activates raf1a.
  raf1a activates map2k1/map2k2a/map2k2b by phosphorylation.
  map2k1/map2k2a/map2k2b activates mapk1/mapk3 by phosphorylation.
  pcdh17 group binds cdh2/132958474 [CDH2] and the complex of wasf1 + abi2b/132987176 [ABI2] + brk1 + nckap1/nckap1l + cyfip1/cyfip2.
  The complex of wasf1 + abi2b/132987176 [ABI2] + brk1 + nckap1/nckap1l + cyfip1/cyfip2 activates arpc4 group.
  actb2/actb1/132974857 [ACTB_G1] indirectly activates cdh2/132958474 [CDH2] and gabra5 group (gabra5, gabra6a, gabra4, gabra6b, gabra1, gabra3, gabra2a, gabrb3, gabrb2a, gabrb1, gabrd, gabrg2, gabrg1, gabrzb, gabrp, gabrb4, 132994431 [GABRR], 132959391 [GABRA], 132982319 [GABRA], 132959389 [GABRB], 132988040 [GABRB], 132956690 [GABRG], 132959702 [GABRG]).
  pcdh17 group binds gabra5 group.
  erbin inhibits shoc2.
  shoc2 activates rras2 group.
  pkp2 indirectly activates yap1/132987895 [YAP1].
  ush1c/ush1ga/132955151 [USH1G] binds myo1d group (myo1d, myo1f, myo1ha, myo1ea, myo1eb, myo1b, myo1ca, myo1g, myo1hb, myo7aa, 132980064 [MYO1], 132988713 [MYO7A]).
  wnt16 group activates the complex of lrp6/lrp5 + fzd10 group.
  The complex of lrp6/lrp5 + fzd10 group indirectly activates ctnnb1/132990854 [CTNNB1].
  ctnnb1/132990854 [CTNNB1] activates the complex of lef1 group + crebbpb group.
  The complex of 132979186 [DSG2] + dsc2l binds the complex of pkp3a/pkp2/132978076 [PKP3] + dspa + jupb/jupa.
  The complex of 132979186 [DSG2] + dsc2l indirectly activates gja1b and scn3b group (scn3b, scn1ba, scn1bb, scn2b, scn4ba, scn4bb, si:ch211-225p5.8).
  The complex of pkp3a/pkp2/132978076 [PKP3] + dspa + jupb/jupa binds krt1-c5 group (krt1-c5, krt94, krt18a.1, krt5, desmb, desma, vimr2, 132954641 [KRT1], 132954642 [KRT1], 132954643 [KRT1], 132954644 [KRT1], 132954645 [KRT1], 132954646 [KRT1], zgc:92380, 132972081 [KRT1], 132977494 [KRT1], 132981725 [KRT1], 132981891 [KRT1], 132984073 [KRT1], 132984115 [KRT1], 132984124 [KRT1], 132984139 [KRT1], 132984155 [KRT1], 132984165 [KRT1], 132990354 [KRT1], si:ch211-243g18.2, 132959644 [KRT2], 132977223 [KRT2], si:dkey-222f2.1, 132977495 [KRT2], 132977496 [KRT2], 132977497 [KRT2], 132989426 [KRT2], 132990351 [KRT2], 132979307 [VIM]).
  jupb/jupa inhibits ctnnb1/132990854 [CTNNB1].
  dchs2/dchs1b/132979956 [DCHS1_2] binds fat4/132979958 [FAT4].
  fat4/132979958 [FAT4] binds amotl2a/132979132 [AMOTL], the complex of 132958201 [MPDZ]/si:dkey-92j12.5 + pals1b/pals1a and rereb/rerea.
  celsr3/celsr2/celsr1a binds the complex of celsr3/celsr2/celsr1a + 132959408 [VANGL].
  fat3a group (fat3a, fat2, fat1a, 132987942 [FAT1_3]) binds rereb/rerea, abi2b group (abi2b, nckap1, nckap1l, cyfip1, cyfip2, brk1, wasf1, 132987176 [ABI2]) and enah/vaspb/132988597 [VASP].
  132959408 [VANGL] activates prickle1b group (prickle1b, prickle1a, prickle2b, prickle3, 132989398 [PRICKLE]).
  wnt5b/wnt5a/wnt11 activates the complex of celsr3/celsr2/celsr1a + fzd10 group.
  The complex of celsr3/celsr2/celsr1a + fzd10 group activates the complex of dvl2/132980975 [DVL] + ankrd6b/ankrd6a.
  The complex of dvl2/132980975 [DVL] + ankrd6b/ankrd6a activates daam1a/daam2/132985006 [DAAM].
  The complex of dvl2/132980975 [DVL] + ankrd6b/ankrd6a indirectly activates rac3b group.
  daam1a/daam2/132985006 [DAAM] dissociates from rhoab group.
  rhoab group indirectly activates mapk8b group (mapk8b, mapk8a, mapk9, mapk10).
  rac3b group indirectly activates mapk8b group.

Genes
  132978179: protein Wnt-2b-A-like [K00182]
  wnt4 (132977094): wingless-type MMTV integration site family, member 4 [K00408]
  wnt4b (132983064): wingless-type MMTV integration site family, member 4 [K00408]
  wnt5b (132956263): wingless-type MMTV integration site family, member 5 [K00444]
  wnt5a (132989274): wingless-type MMTV integration site family, member 5 [K00444]
  wnt6b (132987005): wingless-type MMTV integration site family, member 6 [K00445]
  wnt7ba (132956662): wingless-type MMTV integration site family, member 7 [K00572]
  wnt7bb (132972777): wingless-type MMTV integration site family, member 7 [K00572]
  wnt7aa (132977066): wingless-type MMTV integration site family, member 7 [K00572]
  wnt7ab (132989853): wingless-type MMTV integration site family, member 7 [K00572]
  wnt9a (132979257): wingless-type MMTV integration site family, member 9 [K01064]
  wnt9b (132995618): wingless-type MMTV integration site family, member 9 [K01064]
  wnt10a (132987011): wingless-type MMTV integration site family, member 10 [K01357]
  wnt10b (132989253): wingless-type MMTV integration site family, member 10 [K01357]
  wnt11 (132988502): wingless-type MMTV integration site family, member 11 [K01384]
  wnt16 (132956202): wingless-type MMTV integration site family, member 16 [K01558]
  apc2 (132971907): adenomatosis polyposis coli protein [K02085]
  apc (132992476): adenomatosis polyposis coli protein [K02085]
  ctnnb1 (132984302): catenin beta 1 [K02105]
  132990854: catenin beta 1 [K02105]
  132987837: axin 1 [K02157]
  axin1 (132995606): axin 1 [K02157]
  fzd2 (132954133): (RefSeq) frizzled-2 [K02235]
  132976380: frizzled-3-like [K02329]
  fzd3a (132985274): (RefSeq) frizzled-3a isoform X1 [K02329]
  dvl2 (132958277): segment polarity protein dishevelled homolog DVL-2 [K02353]
  132980975: segment polarity protein dishevelled homolog DVL-3 isoform X1 [K02353]
  fzd4 (132980317): (RefSeq) frizzled-4 [K02354]
  132979556: frizzled-8-like [K02375]
  132986642: LOW QUALITY PROTEIN: frizzled-5-like [K02375]
  fzd8a (132994295): (RefSeq) frizzled-8a [K02375]
  132984396: frizzled-6-like [K02376]
  132959593: frizzled-7-like [K02432]
  fzd1 (132983364): (RefSeq) frizzled-1 [K02432]
  132987224: frizzled-7-A-like [K02432]
  nfkb1 (132982243): (RefSeq) nuclear factor NF-kappa-B p105 subunit [K02580]
  132958393: transcription factor 7-like [K02620]
  tcf7 (132988170): (RefSeq) transcription factor 7 isoform X1 [K02620]
  132973220: GTPase HRas [K02833]
  fzd10 (132973947): (RefSeq) frizzled-10 [K02842]
  fzd9b (132980280): (RefSeq) frizzled-9b [K02842]
  lrp6 (132956504): low density lipoprotein receptor-related protein 5/6 [K03068]
  lrp5 (132972299): low density lipoprotein receptor-related protein 5/6 [K03068]
  gsk3ba (132986819): (RefSeq) glycogen synthase kinase-3 beta isoform X1 [K03083; EC 2.7.11.26]
  wnt1 (132989254): wingless-type MMTV integration site family, member 1 [K03209]
  egfra (132979283): (RefSeq) epidermal growth factor receptor [K04361; EC 2.7.10.1]
  132994563: melanoma receptor tyrosine-protein kinase-like [K04361; EC 2.7.10.1]
  132968614: fibroblast growth factor receptor 1-A-like [K04362; EC 2.7.10.1]
  fgfr1a (132973930): (RefSeq) fibroblast growth factor receptor 1-A isoform X1 [K04362; EC 2.7.10.1]
  pdgfra (132955920): (RefSeq) platelet-derived growth factor receptor alpha [K04363; EC 2.7.10.1]
  raf1a (132989352): (RefSeq) raf-1 proto-oncogene, serine/threonine kinase a isoform X1 [K04366; EC 2.7.11.1]
  map2k1 (132972542): (RefSeq) dual specificity mitogen-activated protein kinase kinase 1 isoform X1 [K04368; EC 2.7.12.2]
  map2k2a (132961619): (RefSeq) dual specificity mitogen-activated protein kinase kinase 2a [K04369; EC 2.7.12.2]
  map2k2b (132979029): (RefSeq) dual specificity mitogen-activated protein kinase kinase 2b [K04369; EC 2.7.12.2]
  mapk1 (132974309): (RefSeq) mitogen-activated protein kinase 1 [K04371; EC 2.7.11.24]
  mapk3 (132995770): (RefSeq) mitogen-activated protein kinase 3 [K04371; EC 2.7.11.24]
  132955827: ras-related C3 botulinum toxin substrate 1 [K04392]
  132995477: ras-related C3 botulinum toxin substrate 1-like [K04392]
  132977093: cell division control protein 42 homolog isoform X1 [K04393]
  cdc42l (132983087): (RefSeq) cell division cycle 42, like [K04393]
  132989780: cell division control protein 42 homolog isoform X1 [K04393]
  132991130: cell division control protein 42 homolog [K04393]
  taok2a (132954654): (RefSeq) serine/threonine-protein kinase TAO2 isoform X1 [K04429; EC 2.7.11.1]
  taok2b (132955225): (RefSeq) serine/threonine-protein kinase TAO2 isoform X1 [K04429; EC 2.7.11.1]
  taok3a (132974353): (RefSeq) serine/threonine-protein kinase TAO3 [K04429; EC 2.7.11.1]
  taok1a (132980494): (RefSeq) serine/threonine-protein kinase TAO1 [K04429; EC 2.7.11.1]
  132988014: serine/threonine-protein kinase TAO1-like [K04429; EC 2.7.11.1]
  taok3b (132992248): (RefSeq) serine/threonine-protein kinase TAO3 [K04429; EC 2.7.11.1]
  mapk8b (132955886): (RefSeq) mitogen-activated protein kinase 8 isoform X1 [K04440; EC 2.7.11.24]
  mapk8a (132975264): (RefSeq) mitogen-activated protein kinase 8 isoform X1 [K04440; EC 2.7.11.24]
  mapk9 (132981812): (RefSeq) mitogen-activated protein kinase 9 [K04440; EC 2.7.11.24]
  mapk10 (132992007): (RefSeq) mitogen-activated protein kinase 10 isoform X1 [K04440; EC 2.7.11.24]
  mapk11 (132956133): (RefSeq) mitogen-activated protein kinase 11 isoform X1 [K04441; EC 2.7.11.24]
  mapk12b (132956595): (RefSeq) mitogen-activated protein kinase 12b [K04441; EC 2.7.11.24]
  mapk12a (132973279): (RefSeq) mitogen-activated protein kinase 12 [K04441; EC 2.7.11.24]
  mapk14b (132977467): (RefSeq) mitogen-activated protein kinase 14B isoform X1 [K04441; EC 2.7.11.24]
  mapk14a (132989171): (RefSeq) mitogen-activated protein kinase 14A isoform X1 [K04441; EC 2.7.11.24]
  mapk13 (132989298): (RefSeq) mitogen-activated protein kinase 13 [K04441; EC 2.7.11.24]
  zgc:171775 (132990356): (RefSeq) STKc_p38 domain-containing protein [K04441; EC 2.7.11.24]
  132955190: inhibitor of nuclear factor kappa-B kinase subunit alpha-like [K04467; EC 2.7.11.10]
  132975237: inhibitor of nuclear factor kappa-B kinase subunit alpha-like isoform X1 [K04467; EC 2.7.11.10]
  132967192: transcription factor 7-like 1-B isoform X1 [K04490]
  tcf7l1b (132974034): (RefSeq) transcription factor 7-like 1-B isoform X1 [K04490]
  tcf7l2 (132955129): (RefSeq) transcription factor 7-like 2 isoform X1 [K04491]
  lef1 (132990091): (RefSeq) lymphoid enhancer-binding factor 1 isoform X1 [K04492]
  crebbpb (132954687): (RefSeq) CREB binding protein b isoform X1 [K04498; EC 2.3.1.48]
  ep300a (132955795): (RefSeq) histone acetyltransferase p300 isoform X1 [K04498; EC 2.3.1.48]
  crebbpa (132994091): (RefSeq) CREB-binding protein isoform X1 [K04498; EC 2.3.1.48]
  ep300b (132995781): (RefSeq) histone acetyltransferase p300 isoform X1 [K04498; EC 2.3.1.48]
  psen1 (132993643): presenilin 1 [K04505; EC 3.4.23.-]
  132959408: vang-like protein 1 isoform X1 [K04510]
  prickle1b (132956326): prickle [K04511]
  prickle1a (132972745): prickle [K04511]
  prickle2b (132977594): prickle [K04511]
  132989398: prickle [K04511]
  prickle3 (132989854): prickle [K04511]
  132985006: disheveled-associated activator of morphogenesis 1-like isoform X1 [K04512]
  daam1a (132993339): (RefSeq) disheveled-associated activator of morphogenesis 1 [K04512]
  daam2 (132993794): (RefSeq) disheveled-associated activator of morphogenesis 2 isoform X1 [K04512]
  132977904: rho-related GTP-binding protein RhoA-B-like [K04513]
  132978232: rho-related GTP-binding protein RhoA-D-like [K04513]
  132989168: rho-related GTP-binding protein RhoA-C-like [K04513]
  132989239: rho-related GTP-binding protein RhoA-D [K04513]
  132989240: rho-related GTP-binding protein RhoA-C-like [K04513]
  rhoab (132990376): (RefSeq) rho-related GTP-binding protein RhoA-B [K04513]
  rock1 (132979274): (RefSeq) rho-associated protein kinase 1 isoform X1 [K04514; EC 2.7.11.39]
  psen2 (132993728): presenilin 2 [K04522; EC 3.4.23.-]
  celsr1a (132956267): (RefSeq) cadherin EGF LAG seven-pass G-type receptor 1 isoform X1 [K04600]
  celsr2 (132977417): (RefSeq) cadherin EGF LAG seven-pass G-type receptor 2 isoform X1 [K04601]
  celsr3 (132990152): (RefSeq) LOW QUALITY PROTEIN: cadherin EGF LAG seven-pass G-type receptor 3 [K04602]
  132985252: NF-kappa-B inhibitor alpha-like [K04734]
  nfkbiab (132993826): (RefSeq) nuclear factor of kappa light polypeptide gene enhancer in B-cells inhibitor, alpha b [K04734]
  rela (132958849): (RefSeq) transcription factor p65 [K04735]
  si:ch211-225p5.8 (132983630): voltage-gated sodium channel type I beta [K04845]
  scn1ba (132983635): voltage-gated sodium channel type I beta [K04845]
  scn1bb (132990708): voltage-gated sodium channel type I beta [K04845]
  scn2b (132980252): voltage-gated sodium channel type II beta [K04846]
  scn3b (132980448): voltage-gated sodium channel type III beta [K04847]
  scn4ba (132980253): voltage-gated sodium channel type IV beta [K04848]
  scn4bb (132988238): voltage-gated sodium channel type IV beta [K04848]
  erbb2 (132955876): (RefSeq) receptor tyrosine-protein kinase erbB-2 isoform X1 [K05083; EC 2.7.10.1]
  igf1ra (132972432): (RefSeq) insulin-like growth factor 1a receptor [K05087; EC 2.7.10.1]
  132979534: LOW QUALITY PROTEIN: insulin-like growth factor 1 receptor [K05087; EC 2.7.10.1]
  pdgfrb (132981827): (RefSeq) platelet-derived growth factor receptor beta [K05089; EC 2.7.10.1]
  132988390: platelet-derived growth factor receptor beta-like [K05089; EC 2.7.10.1]
  flt4 (132982272): (RefSeq) vascular endothelial growth factor receptor 3 isoform X1 [K05097; EC 2.7.10.1]
  kdr (132955865): (RefSeq) vascular endothelial growth factor receptor 2 isoform X1 [K05098; EC 2.7.10.1]
  met (132972852): (RefSeq) hepatocyte growth factor receptor [K05099; EC 2.7.10.1]
  ryk (132957104): (RefSeq) tyrosine-protein kinase RYK isoform X1 [K05128; EC 2.7.10.1]
  gabra5 (132956736): gamma-aminobutyric acid receptor subunit alpha [K05175]
  132959391: gamma-aminobutyric acid receptor subunit alpha [K05175]
  gabra6a (132981772): gamma-aminobutyric acid receptor subunit alpha [K05175]
  gabra4 (132982317): gamma-aminobutyric acid receptor subunit alpha [K05175]
  132982319: gamma-aminobutyric acid receptor subunit alpha [K05175]
  gabra6b (132988041): gamma-aminobutyric acid receptor subunit alpha [K05175]
  gabra1 (132988042): gamma-aminobutyric acid receptor subunit alpha [K05175]
  gabra3 (132988316): gamma-aminobutyric acid receptor subunit alpha [K05175]
  gabra2a (132993328): gamma-aminobutyric acid receptor subunit alpha [K05175]
  gabrb3 (132956723): gamma-aminobutyric acid receptor subunit beta [K05181]
  132959389: gamma-aminobutyric acid receptor subunit beta [K05181]
  gabrb2a (132981771): gamma-aminobutyric acid receptor subunit beta [K05181]
  132988040: gamma-aminobutyric acid receptor subunit beta [K05181]
  gabrb1 (132993084): gamma-aminobutyric acid receptor subunit beta [K05181]
  gabrd (132989740): gamma-aminobutyric acid receptor subunit delta [K05184]
  132956690: gamma-aminobutyric acid receptor subunit gamma [K05186]
  132959702: gamma-aminobutyric acid receptor subunit gamma [K05186]
  gabrg2 (132988044): gamma-aminobutyric acid receptor subunit gamma [K05186]
  gabrg1 (132993549): gamma-aminobutyric acid receptor subunit gamma [K05186]
  gabrzb (132975870): gamma-aminobutyric acid receptor subunit pi [K05189]
  gabrp (132982464): gamma-aminobutyric acid receptor subunit pi [K05189]
  132994431: gamma-aminobutyric acid receptor subunit rho-3 [K05190]
  gabrb4 (132988311): gamma-aminobutyric acid receptor subunit theta [K05192]
  rereb (132977923): (RefSeq) arginine-glutamic acid dipeptide repeats protein isoform X1 [K05628]
  rerea (132989806): (RefSeq) arginine-glutamic acid dipeptide repeats protein isoform X1 [K05628]
  si:dkey-30c15.12 (132972382): cadherin 1, type 1, E-cadherin [K05689]
  132975945: cadherin 1, type 1, E-cadherin [K05689]
  132981905: catenin (cadherin-associated protein), delta 1 [K05690]
  ctnna1 (132982308): catenin alpha [K05691]
  ctnna2 (132990968): catenin alpha [K05691]
  actb2 (132954601): (RefSeq) actin, cytoplasmic 2 [K05692]
  132974857: actin, non-muscle 6.2 [K05692]
  actb1 (132988076): (RefSeq) actin, cytoplasmic 1 [K05692]
  actn1 (132961627): (RefSeq) alpha-actinin-1 isoform X1 [K05699]
  actn4 (132980862): (RefSeq) alpha-actinin-4 isoform X1 [K05699]
  132954973: vinculin isoform X1 [K05700]
  132975235: vinculin-like isoform X1 [K05700]
  afdna (132984703): afadin [K05702]
  132993639: afadin [K05702]
  132984226: focal adhesion kinase 1-like [K05725; EC 2.7.10.2]
  ptk2aa (132991658): (RefSeq) protein tyrosine kinase 2aa isoform X1 [K05725; EC 2.7.10.2]
  vav2 (132992014): guanine nucleotide exchange factor VAV2 isoform X1 [K05730]
  arhgap35a (132980402): glucocorticoid receptor DNA-binding factor 1 [K05732]
  arhgap35b (132988234): glucocorticoid receptor DNA-binding factor 1 [K05732]
  enah (132984444): enabled [K05746]
  cyfip1 (132956670): cytoplasmic FMR1 interacting protein [K05749]
  cyfip2 (132982455): cytoplasmic FMR1 interacting protein [K05749]
  nckap1 (132975634): NCK-associated protein 1 [K05750]
  nckap1l (132978135): NCK-associated protein 1 [K05750]
  abi2b (132959805): abl interactor 2 [K05751]
  132987176: abl interactor 2 [K05751]
  brk1 (132978014): chromosome 3 open reading frame 10 [K05752]
  wasf1 (132984960): WAS protein family, member 1 [K05753]
  132977649: actin related protein 2/3 complex, subunit 4 [K05755]
  arpc4 (132977730): actin related protein 2/3 complex, subunit 4 [K05755]
  arpc3 (132991842): actin related protein 2/3 complex, subunit 3 [K05756]
  arpc1a (132988168): actin related protein 2/3 complex, subunit 1A/1B [K05757]
  arpc1b (132988179): actin related protein 2/3 complex, subunit 1A/1B [K05757]
  zgc:86896 (132995635): actin related protein 2/3 complex, subunit 1A/1B [K05757]
  arpc2 (132959452): actin related protein 2/3 complex, subunit 2 [K05758]
  132959467: protein-tyrosine kinase 2-beta-like isoform X1 [K05871; EC 2.7.10.2]
  ptk2bb (132985030): (RefSeq) protein tyrosine kinase 2 beta, b isoform X1 [K05871; EC 2.7.10.2]
  pals1b (132984836): MAGUK p55 subfamily member 5 [K06091]
  pals1a (132993445): MAGUK p55 subfamily member 5 [K06091]
  132958201: multiple PDZ domain protein [K06095]
  si:dkey-92j12.5 (132992198): multiple PDZ domain protein [K06095]
  amotl2a (132957004): angiomotin like [K06104]
  132979132: angiomotin like [K06104]
  psenen (132984129): presenilin enhancer 2 [K06170]
  ncstn (132979493): nicastrin [K06171]
  aph1b (132988674): gamma-secretase subunit APH-1 [K06172]
  ppp1caa (132954690): (RefSeq) protein phosphatase 1, catalytic subunit, alpha isozyme a [K06269; EC 3.1.3.16]
  ppp1cab (132955874): (RefSeq) protein phosphatase 1, catalytic subunit, alpha isozyme b [K06269; EC 3.1.3.16]
  132958207: serine/threonine-protein phosphatase PP1-beta catalytic subunit [K06269; EC 3.1.3.16]
  ppp1cc (132973683): (RefSeq) serine/threonine-protein phosphatase PP1-gamma catalytic subunit A [K06269; EC 3.1.3.16]
  132984805: serine/threonine-protein phosphatase PP1-beta catalytic subunit-like [K06269; EC 3.1.3.16]
  132993021: serine/threonine-protein phosphatase PP1-beta catalytic subunit-like [K06269; EC 3.1.3.16]
  vaspb (132979986): (RefSeq) vasodilator-stimulated phosphoprotein [K06274]
  132988597: vasodilator-stimulated phosphoprotein-like isoform X1 [K06274]
  cdh5 (132975607): cadherin 5, type 2, VE-cadherin [K06533]
  ywhae1 (132980066): (RefSeq) tyrosine 3-monooxygenase/tryptophan 5-monooxygenase activation protein, epsilon polypeptide 1 isoform X1 [K06630]
  132988802: 14-3-3 protein epsilon isoform X1 [K06630]
  mob1a (132974706): MOB kinase activator 1 [K06685]
  132991940: MOB kinase activator 1 [K06685]
  si:ch1073-396h14.1 (132963167): (RefSeq) disintegrin and metalloproteinase domain-containing protein 10 [K06704; EC 3.4.24.81]
  132972631: disintegrin and metalloproteinase domain-containing protein 10-like isoform X1 [K06704; EC 3.4.24.81]
  adam10a (132974593): (RefSeq) disintegrin and metalloproteinase domain-containing protein 10 [K06704; EC 3.4.24.81]
  132958474: cadherin 2, type 1, N-cadherin [K06736]
  cdh2 (132979184): cadherin 2, type 1, N-cadherin [K06736]
  cdh4 (132977659): cadherin 4, type 1, R-cadherin [K06797]
  132989619: cadherin 4, type 1, R-cadherin [K06797]
  132994329: cadherin 7, type 2 [K06799]
  cdh11 (132975620): cadherin 11, type 2, OB-cadherin [K06803]
  132994604: cadherin 20, type 2 [K06807]
  cdh15 (132973234): cadherin 15, M-cadherin [K06809]
  cdh16 (132973087): cadherin 16, KSP-cadherin [K06810]
  cdh17 (132983987): cadherin 17, LI cadherin [K06811]
  ikbkb (132974497): (RefSeq) inhibitor of nuclear factor kappa-B kinase subunit beta [K07209; EC 2.7.11.10]
  ikbkg (132990391): inhibitor of nuclear factor kappa-B kinase subunit gamma [K07210]
  gja1b (132984490): gap junction alpha-1 protein [K07372]
  132979186: desmoglein-2-like protein [K07597]
  dsc2l (132979185): (RefSeq) desmocollin 2-like protein isoform X1 [K07601]
  132954641: keratin, type I cytoskeletal 13-like isoform X1 [K07604]
  132954642: keratin, type I cytoskeletal 13-like [K07604]
  132954643: keratin, type I cytoskeletal 13-like [K07604]
  132954644: keratin, type I cytoskeletal 50 kDa-like isoform X1 [K07604]
  132954645: keratin, type I cytoskeletal 13-like [K07604]
  132954646: keratin, type I cytoskeletal 13-like [K07604]
  zgc:92380 (132959643): (RefSeq) keratin, type I cytoskeletal 18 isoform X1 [K07604]
  132972081: keratin, type I cytoskeletal 13-like [K07604]
  krt1-c5 (132974395): (RefSeq) keratin, type 1, gene c5 [K07604]
  132977494: keratin, type I cytoskeletal 18-like isoform X1 [K07604]
  132981725: keratin, type I cytoskeletal 13-like [K07604]
  132981891: keratin, type I cytoskeletal 13-like [K07604]
  132984073: keratin, type I cytoskeletal 19-like [K07604]
  132984115: keratin, type I cytoskeletal 13-like [K07604]
  132984124: keratin, type I cytoskeletal 13-like isoform X1 [K07604]
  132984139: keratin, type I cytoskeletal 13-like isoform X1 [K07604]
  132984155: keratin, type I cytoskeletal 13-like [K07604]
  132984165: keratin, type I cytoskeletal 13-like [K07604]
  krt94 (132984182): (RefSeq) keratin 94 [K07604]
  krt18a.1 (132989277): (RefSeq) keratin, type I cytoskeletal 18 [K07604]
  132990354: keratin, type I cytoskeletal 18-like [K07604]
  si:ch211-243g18.2 (132992401): (RefSeq) keratin, type I cytoskeletal 18 [K07604]
  132959644: keratin, type II cytoskeletal 8-like [K07605]
  132977223: intermediate filament protein ON3-like [K07605]
  si:dkey-222f2.1 (132977280): (RefSeq) intermediate filament protein ON3 [K07605]
  132977495: keratin, type II cytoskeletal 8-like [K07605]
  132977496: intermediate filament protein ON3-like [K07605]
  132977497: intermediate filament protein ON3-like [K07605]
  132989426: intermediate filament protein ON3-like [K07605]
  132990351: keratin, type II cytoskeletal 8-like isoform X1 [K07605]
  krt5 (132990352): (RefSeq) keratin, type II cytoskeletal 5 isoform X1 [K07605]
  132979307: vimentin A2-like [K07606]
  vimr2 (132982150): (RefSeq) desmin [K07606]
  desmb (132959791): desmin [K07610]
  desma (132987282): desmin [K07610]
  kras (132973524): GTPase KRas [K07827]
  zgc:55558 (132995699): GTPase KRas [K07827]
  rras2 (132973883): (RefSeq) ras-related protein R-Ras2 [K07830]
  rras (132995530): (RefSeq) ras-related protein R-Ras [K07830]
  mrasa (132987021): Ras-related protein M-Ras [K07831]
  132987078: Ras-related C3 botulinum toxin substrate 2 [K07860]
  rac3b (132955689): Ras-related C3 botulinum toxin substrate 3 [K07861]
  lats1 (132984735): (RefSeq) serine/threonine-protein kinase LATS1 [K08791; EC 2.7.11.1]
  lats2 (132986859): (RefSeq) serine/threonine-protein kinase LATS2 [K08791; EC 2.7.11.1]
  csnk1a1 (132982492): (RefSeq) casein kinase I isoform X1 [K08957; EC 2.7.11.1]
  132972773: transcriptional enhancer factor TEF-3-like [K09448]
  tead1a (132973381): (RefSeq) transcriptional enhancer factor TEF-1a [K09448]
  tead1b (132974151): (RefSeq) transcriptional enhancer factor TEF-1 isoform X1 [K09448]
  132977238: transcriptional enhancer factor TEF-5-like [K09448]
  tead3a (132989262): (RefSeq) transcriptional enhancer factor TEF-5 isoform X1 [K09448]
  jupb (132954673): (RefSeq) junction plakoglobin [K10056]
  jupa (132984023): (RefSeq) junction plakoglobin a [K10056]
  myo1d (132955535): (RefSeq) unconventional myosin-Id [K10356]
  myo1f (132967962): (RefSeq) unconventional myosin-If [K10356]
  myo1ha (132974222): (RefSeq) unconventional myosin-Ih [K10356]
  myo1ea (132974533): (RefSeq) unconventional myosin-Ie isoform X1 [K10356]
  132980064: unconventional myosin-Ic-like isoform X1 [K10356]
  myo1eb (132983215): (RefSeq) myosin IEb [K10356]
  myo1b (132987000): (RefSeq) unconventional myosin-Ib isoform X1 [K10356]
  myo1ca (132988232): (RefSeq) unconventional myosin-Ic [K10356]
  myo1g (132990580): (RefSeq) unconventional myosin-Ig [K10356]
  myo1hb (132992446): (RefSeq) unconventional myosin-Ih isoform X1 [K10356]
  myo7aa (132980849): myosin VIIa [K10359]
  132988713: myosin VIIa [K10359]
  fmn1 (132984778): formin 1 [K10367]
  132992804: formin 1 [K10367]
  dspa (132979189): (RefSeq) desmoplakin-A isoform X1 [K10381]
  pkp2 (132956173): plakophilin 2 [K12642]
  erbin (132991950): erbb2-interacting protein [K12796]
  ppp1r1b (132954322): protein phosphatase 1 regulatory subunit 1B [K15494]
  132955627: protein phosphatase 1 regulatory subunit 1B [K15494]
  ywhaba (132977014): (RefSeq) 14-3-3 protein beta/alpha-A [K16197]
  132983424: 14-3-3 protein beta/alpha-1-like [K16197]
  132989418: 14-3-3 protein beta/alpha-1-like [K16197]
  132990593: 14-3-3 protein beta/alpha-1-like [K16197]
  132993226: 14-3-3 protein beta/alpha-1-like [K16197]
  ywhag2 (132980664): (RefSeq) 14-3-3 protein gamma-B [K16198]
  ywhag1 (132988488): (RefSeq) 14-3-3 protein gamma-1 isoform X1 [K16198]
  132981965: protocadherin beta [K16494]
  132981948: protocadherin gamma-C5-like isoform X1 [K16497]
  132981953: protocadherin gamma-C5-like [K16497]
  132981954: protocadherin gamma-C5-like [K16497]
  pcdh7b (132958624): protocadherin delta 1 [K16498]
  pcdh20 (132972585): protocadherin delta 1 [K16498]
  132972603: protocadherin delta 1 [K16498]
  pcdh20l (132981717): protocadherin delta 1 [K16498]
  pcdh11 (132981872): protocadherin delta 1 [K16498]
  pcdh1b (132982226): protocadherin delta 1 [K16498]
  pcdh1a (132988297): protocadherin delta 1 [K16498]
  pcdh7a (132994749): protocadherin delta 1 [K16498]
  pcdh17 (132972713): protocadherin 12/17/18, delta 2 [K16499]
  132978323: protocadherin 12/17/18, delta 2 [K16499]
  132980638: protocadherin 12/17/18, delta 2 [K16499]
  pcdh18a (132980659): protocadherin 12/17/18, delta 2 [K16499]
  si:ch73-233f7.1 (132982004): protocadherin 12/17/18, delta 2 [K16499]
  pcdh19 (132982168): protocadherin 12/17/18, delta 2 [K16499, K28837]
  pcdh12 (132982227): protocadherin 12/17/18, delta 2 [K16499]
  pcdh18b (132982523): protocadherin 12/17/18, delta 2 [K16499]
  pcdh10b (132982529): protocadherin 12/17/18, delta 2 [K16499]
  132987475: protocadherin 12/17/18, delta 2 [K16499]
  pcdh8.1 (132987476): protocadherin 12/17/18, delta 2 [K16499]
  pcdh8.2 (132987477): protocadherin 12/17/18, delta 2 [K16499]
  132988298: protocadherin 12/17/18, delta 2 [K16499]
  fat3a (132980060): (RefSeq) protocadherin Fat 3a [K16506]
  fat2 (132982214): protocadherin Fat 1/3 [K16506]
  132987942: protocadherin Fat 3 [K16506]
  fat1a (132988870): (RefSeq) protocadherin Fat 1a isoform X1 [K16506]
  132979956: protocadherin-16/23 [K16507]
  dchs2 (132988683): protocadherin-16/23 [K16507]
  dchs1b (132988733): protocadherin-16/23 [K16507]
  132979958: protocadherin Fat 4 [K16669]
  fat4 (132981703): protocadherin Fat 4 [K16669]
  ajuba (132958089): LIM domain-containing protein [K16682]
  wtip (132977444): LIM domain-containing protein [K16682]
  limd1a (132984208): LIM domain-containing protein [K16682]
  nf2a (132974377): merlin [K16684]
  nf2b (132988181): merlin [K16684]
  wwc1 (132988600): protein KIBRA [K16685]
  sav1 (132993304): scaffold protein salvador [K16686]
  yap1 (132980746): transcriptional coactivator YAP1 [K16687]
  132987895: transcriptional coactivator YAP1 [K16687]
  132953940: actin-related protein 2-B [K17260]
  zgc:101810 (132958311): (RefSeq) actin-related protein 2 [K17260]
  132975592: actin-related protein 2-B-like isoform X1 [K17260]
  132984887: rho-associated protein kinase 2-like isoform X1 [K17388; EC 2.7.11.39]
  rock2a (132993618): (RefSeq) rho-associated protein kinase 2 [K17388; EC 2.7.11.39]
  132959383: actin-related protein 3 [K18584]
  132987131: actin-related protein 3-like [K18584]
  shoc2 (132985275): leucine-rich repeat protein SHOC2 [K19613]
  ankrd6b (132984447): ankyrin repeat domain-containing protein 6 [K21435]
  ankrd6a (132992998): ankyrin repeat domain-containing protein 6 [K21435]
  ush1c (132973193): harmonin [K21877]
  ush1ga (132954551): Usher syndrome type-1G protein [K21878]
  132955151: Usher syndrome type-1G protein [K21878]
  tmc6a (132953922): transmembrane channel-like protein [K21988]
  tmc1 (132974006): transmembrane channel-like protein [K21988]
  tmc2b (132974969): transmembrane channel-like protein [K21988]
  132978248: transmembrane channel-like protein [K21988]
  tmc4 (132983187): transmembrane channel-like protein [K21988]
  tmc8 (132983844): transmembrane channel-like protein [K21988]
  tmc6b (132983977): transmembrane channel-like protein [K21988]
  tmc5 (132984440): transmembrane channel-like protein [K21988]
  tmc2a (132992295): transmembrane channel-like protein [K21988]
  cdh27 (132977656): cadherin 26 [K22658]
  cdh26.1 (132989872): cadherin 26 [K22658]
  132990014: cadherin 26 [K22658]
  132977831: LIM domain and actin-binding protein 1 [K23026]
  lima1a (132990112): LIM domain and actin-binding protein 1 [K23026]
  ctnnd2b (132978583): catenin delta-2 [K23491]
  ctnnd2a (132993952): catenin delta-2 [K23491]
  cib2 (132972510): calcium and integrin-binding protein 2 [K23837]
  132983805: calcium and integrin-binding protein 2 [K23837]
  lhfpl3 (132956453): LHFPL tetraspan subfamily member protein [K23893]
  132972671: LHFPL tetraspan subfamily member protein [K23893]
  132974538: LHFPL tetraspan subfamily member protein [K23893]
  lhfpl4a (132977114): LHFPL tetraspan subfamily member protein [K23893]
  lhfpl5a (132977466): LHFPL tetraspan subfamily member protein [K23893]
  132980684: LHFPL tetraspan subfamily member protein [K23893]
  lhfpl4b (132990283): LHFPL tetraspan subfamily member protein [K23893]
  132990357: LHFPL tetraspan subfamily member protein [K23893]
  lhfpl5b (132990454): LHFPL tetraspan subfamily member protein [K23893]
  lhfpl2a (132991827): LHFPL tetraspan subfamily member protein [K23893]
  tmie (132979267): transmembrane inner ear expressed protein [K23907]
  pkp3a (132972598): plakophilin 3 [K28841]
  132978076: plakophilin 3 [K28841]
